Organism: Promicromonospora citrea. Proteins placed by automatic annotation (unreviewed entries).

Member: phosphoenolpyruvate guanylyltransferase (EC 2.7.7.105). Genes: fbiD (GCM10010102_13840, A0A8H9GFV2)
  phosphoenolpyruvate + GTP + H(+) = enolpyruvoyl-2-diphospho-5'-guanosine + diphosphate [RHEA:30519]

Pathway: coenzyme F420 biosynthesis (cofactor biosynthesis) in Promicromonospora citrea.
